A KEGG organism pathway
Organism: Pseudomonas taetrolens (Prokaryotes > Bacteria > other Gammaproteobacteria > Pseudomonas)
Projected from a reference pathway through KEGG orthologs, so not all of it need apply to this organism.

Reaction sequence 1:
1) D-Fructose 6-phosphate => D-Glucosamine 6-phosphate. L-Glutamine + D-Fructose 6-phosphate <=> L-Glutamate + D-Glucosamine 6-phosphate (R00768, EC 2.6.1.16). Catalysed by glutamine---fructose-6-phosphate transaminase (isomerizing): glmS (NCTC10697_04470).
2) D-Glucosamine 6-phosphate <=> alpha-D-Glucosamine 1-phosphate. alpha-D-Glucosamine 1-phosphate <=> D-Glucosamine 6-phosphate (R02060, EC 5.4.2.10). Catalysed by phosphoglucosamine mutase: glmM (NCTC10697_03804).
3) alpha-D-Glucosamine 1-phosphate => N-Acetyl-alpha-D-glucosamine 1-phosphate. Acetyl-CoA + alpha-D-Glucosamine 1-phosphate <=> CoA + N-Acetyl-alpha-D-glucosamine 1-phosphate (R05332, EC 2.3.1.157). Catalysed by bifunctional UDP-N-acetylglucosamine pyrophosphorylase / glucosamine-1-phosphate N-acetyltransferase: glmU (NCTC10697_04472).
4) N-Acetyl-alpha-D-glucosamine 1-phosphate => UDP-N-acetyl-alpha-D-glucosamine. UTP + N-Acetyl-alpha-D-glucosamine 1-phosphate <=> Diphosphate + UDP-N-acetyl-alpha-D-glucosamine (R00416, EC 2.7.7.23). Catalysed by bifunctional UDP-N-acetylglucosamine pyrophosphorylase / glucosamine-1-phosphate N-acetyltransferase: glmU.
5) UDP-N-acetyl-alpha-D-glucosamine => UDP-N-acetyl-3-(1-carboxyvinyl)-D-glucosamine. Phosphoenolpyruvate + UDP-N-acetyl-alpha-D-glucosamine <=> UDP-N-acetyl-3-(1-carboxyvinyl)-D-glucosamine + Orthophosphate (R00660, EC 2.5.1.7). Catalysed by UDP-N-acetylglucosamine 1-carboxyvinyltransferase: murA (NCTC10697_03625).
6) UDP-N-acetyl-3-(1-carboxyvinyl)-D-glucosamine => UDP-N-acetylmuramate. UDP-N-acetylmuramate + NAD+ <=> UDP-N-acetyl-3-(1-carboxyvinyl)-D-glucosamine + NADH + H+ (R03191, EC 1.3.1.98). Catalysed by UDP-N-acetylmuramate dehydrogenase: murB (NCTC10697_01228). Alternatively: UDP-N-acetylmuramate + NADP+ <=> UDP-N-acetyl-3-(1-carboxyvinyl)-D-glucosamine + NADPH + H+ (R03192, EC 1.3.1.98). Catalysed by UDP-N-acetylmuramate dehydrogenase: murB.

Reaction sequence 2:
1) 1,6-Anhydro-N-acetyl-beta-muramate => N-Acetylmuramic acid 6-phosphate. ATP + 1,6-Anhydro-N-acetyl-beta-muramate + H2O <=> ADP + N-Acetylmuramic acid 6-phosphate (R12755, EC 2.7.1.170). Catalysed by anhydro-N-acetylmuramic acid kinase: anmK (NCTC10697_00491).
2) N-Acetylmuramic acid 6-phosphate => N-Acetylmuramate. N-Acetylmuramic acid 6-phosphate + H2O <=> N-Acetylmuramate + Orthophosphate (R11785, EC 3.1.3.105). Catalysed by N-acetyl-D-muramate 6-phosphate phosphatase: gph_3 (NCTC10697_01556).
3) N-Acetylmuramate => N-Acetylmuramic acid alpha-1-phosphate. N-Acetylmuramate + ATP <=> N-Acetylmuramic acid alpha-1-phosphate + ADP (R11024, EC 2.7.1.221). Catalysed by N-acetylmuramate 1-kinase: NCTC10697_00462.
4) N-Acetylmuramic acid alpha-1-phosphate => UDP-N-acetylmuramate. N-Acetylmuramic acid alpha-1-phosphate + UTP <=> UDP-N-acetylmuramate + Diphosphate (R11025, EC 2.7.7.99). Catalysed by N-acetyl-alpha-D-muramate 1-phosphate uridylyltransferase: rmlA (NCTC10697_00463).

Reaction sequence 3:
1) alpha-D-Glucose => alpha-D-Glucose 6-phosphate. ATP + alpha-D-Glucose <=> ADP + alpha-D-Glucose 6-phosphate (R01786, EC 2.7.1.2). Catalysed by glucokinase: glk (NCTC10697_03371).
2) alpha-D-Glucose 6-phosphate <=> D-Glucose 1-phosphate. D-Glucose 1-phosphate <=> alpha-D-Glucose 6-phosphate (R00959, EC 5.4.2.2). Catalysed by phosphoglucomutase: pgm (NCTC10697_02382); phosphomannomutase / phosphoglucomutase: algC (NCTC10697_00096).
3) D-Glucose 1-phosphate <=> UDP-glucose. UTP + D-Glucose 1-phosphate <=> Diphosphate + UDP-glucose (R00289, EC 2.7.7.9). Catalysed by UTP--glucose-1-phosphate uridylyltransferase: gtaB (NCTC10697_02366).

Reaction sequence 4:
1) D-Fructose 6-phosphate <=> D-Mannose 6-phosphate. D-Mannose 6-phosphate <=> D-Fructose 6-phosphate (R00772, EC 5.3.1.8). Catalysed by mannose-1-phosphate guanylyltransferase / mannose-6-phosphate isomerase: manC (NCTC10697_01322).
2) D-Mannose 6-phosphate <=> D-Mannose 1-phosphate (R01818, EC 5.4.2.8). Catalysed by phosphomannomutase / phosphoglucomutase: algC.
3) D-Mannose 1-phosphate <=> GDP-mannose. GTP + D-Mannose 1-phosphate <=> Diphosphate + GDP-mannose (R00885, EC 2.7.7.13). Catalysed by mannose-1-phosphate guanylyltransferase / mannose-6-phosphate isomerase: manC.

Further reactions:
- UDP-glucose => UDP-glucuronate. UDP-glucose + H2O + 2 NAD+ <=> UDP-glucuronate + 2 NADH + 2 H+ (R00286, EC 1.1.1.22). Catalysed by UDPglucose 6-dehydrogenase: ywqF (NCTC10697_02211).
- UDP-glucose <=> UDP-alpha-D-galactose (R00291, EC 5.1.3.2). Catalysed by UDP-glucose 4-epimerase: galE (NCTC10697_00556).
- N-Acetyl-D-mannosamine 6-phosphate <=> N-Acetyl-D-glucosamine 6-phosphate. N-Acetyl-D-glucosamine 6-phosphate <=> N-Acetyl-D-mannosamine 6-phosphate (R02087, EC 5.1.3.9). Catalysed by N-acylglucosamine-6-phosphate 2-epimerase: nanE (NCTC10697_01383).
- N-Acetyl-D-glucosamine => N-Acetyl-alpha-D-glucosamine 1-phosphate. N-Acetyl-D-glucosamine + ATP <=> N-Acetyl-alpha-D-glucosamine 1-phosphate + ADP (R08968, EC 2.7.1.162, 2.7.1.-). Catalysed by N-acetylmuramate 1-kinase: NCTC10697_00462.
- Chitobiose => N-Acetyl-D-glucosamine. Chitobiose + H2O <=> 2 N-Acetyl-D-glucosamine (R00022, EC 3.2.1.52). Catalysed by beta-N-acetylhexosaminidase: nagZ (NCTC10697_01339).
- alpha-D-Glucose 6-phosphate <=> beta-D-Fructose 6-phosphate (R02740, EC 5.3.1.9). Catalysed by glucose-6-phosphate isomerase: pgi (NCTC10697_03787).
- alpha-D-Glucose 6-phosphate <=> D-Fructose 6-phosphate (R13199, EC 5.3.1.9). Catalysed by glucose-6-phosphate isomerase: pgi.
- D-Glucose 1-phosphate => dTDP-glucose. dTTP + D-Glucose 1-phosphate <=> Diphosphate + dTDP-glucose (R02328, EC 2.7.7.24). Catalysed by glucose-1-phosphate thymidylyltransferase: rfbA (NCTC10697_01572).
- D-Fructose => D-Fructose 6-phosphate. ATP + D-Fructose <=> ADP + D-Fructose 6-phosphate (R00760, EC 2.7.1.4). Catalysed by fructokinase: iolC_2 (NCTC10697_02191).

This pathway is Amino sugar and nucleotide sugar metabolism - Pseudomonas taetrolens.
KEGG pathway ptae00520
Class: Metabolism > Glycan biosynthesis and metabolism

Modules complete in this genome:
- UDP-Glc biosynthesis, Glc => UDP-Glc (M00549)
- UDP-GlcNAc biosynthesis, prokaryotes, Fru-6P => UDP-GlcNAc (M00909)
- UDP-MurNAc biosynthesis, Fru-6P => UDP-MurNAc (M00995)
- UDP-MurNAc biosynthesis, anhMurNAc => UDP-MurNAc (M00996)
- GDP-Man biosynthesis, Fru-6P => GDP-Man (M01000)
